Protoheme biosynthesis in Verticillium longisporum

Class: Porphyrin-containing compound metabolism. Proteins placed by automatic annotation (unreviewed entries).

Sub-pathway: protoheme from protoporphyrin-IX
Step 1 of 1: protoporphyrin ferrochelatase (EC 4.98.1.1). Genes: BN1708_013686 (A0A0G4LP35)
  heme b + 2 H(+) = protoporphyrin IX + Fe(2+) [RHEA:22584]

Not placed at a step:
Other members. Genes: BN1708_004505 (A0A0G4M0Q6)
